One subsystem of EMBL GEMs Staphylococcus condimenti DSM 11674, a genome-scale metabolic model of Staphylococcus condimenti DSM 11674: 10 reactions and 13 genes.
The model file names no subsystems; reactions are grouped by the subsystem or pathway that their identifiers have in BiGG, VMH, KEGG or MetaCyc, so a group may be only a fragment of its pathway.

1. Alanyl aminopeptidase (cys-gly), EC 3.4.13.18
   Cys-Gly + H2O => L-Cysteine + Glycine  (cytosol)
   Genes: EL167_RS06210 [WP_047131825_1] or EL167_RS10140 [WP_047132904_1]

2. Cysteine Desulfhydrase, EC 4.4.1.8
   L-Cysteine + H2O => Hydrogen sulfide + Ammonium + Pyruvate  (cytosol)
   Genes: EL167_RS07595 [WP_047131189_1]

3. Cysteine synthase, EC 2.5.1.65
   O-Acetyl-L-serine + Hydrogen sulfide => Acetate + L-Cysteine + H+  (cytosol)
   Genes: cysK [WP_047132169_1] or EL167_RS12245 [WP_047132939_1]

4. Cysteine desulfurase
   L-Cysteine => L-Alanine + Sulfur  (cytosol)
   Genes: EL167_RS06210 [WP_047131825_1]

5. Sulfate adenyltransferase, EC 2.7.7.4
   ATP + GTP + H2O + Sulfate => Adenosine 5'-phosphosulfate + GDP + Phosphate + Diphosphate  (cytosol)
   Genes: tuf [WP_047131407_1]

6. Adenylyl-sulfate kinase, EC 2.7.1.25
   Adenosine 5'-phosphosulfate + ATP => ADP + H+ + 3'-Phosphoadenylyl sulfate  (cytosol)
   Genes: cysC [WP_047132242_1] or EL167_RS02310 [WP_047132469_1]

7. Phosphoadenylyl-sulfate reductase (thioredoxin), EC 1.8.4.8
   3'-Phosphoadenylyl sulfate + Reduced thioredoxin => 2 H+ + Adenosine 3',5'-bisphosphate + Sulfite + Oxidized thioredoxin  (cytosol)
   Genes: EL167_RS12385 [WP_047132248_1]

8. 3',5'-bisphosphate nucleotidase, EC 3.1.3.7
   H2O + Adenosine 3',5'-bisphosphate => AMP + Phosphate  (cytosol)

9. Sulfite reductase  NADPH2, EC 1.8.1.2
   5 H+ + 3 NADPH + Sulfite => 3 H2O + Hydrogen sulfide + 3 NADP+  (cytosol)
   Genes: EL167_RS12380 [WP_047132247_1]

10. Serine O-acetyltransferase, EC 2.3.1.30
   Acetyl-CoA + L-Serine <=> O-Acetyl-L-serine + CoA  (cytosol)
   Genes: WP_012664213.1 or EL167_RS09965 [WP_047131665_1] or EL167_RS08735 [WP_052766763_1]

Subsystem: Cysteine Metabolism